Organism: Elaeis guineensis
Source: MapMan bin assignment (PLAZA 5.0)

Genes assigned to this bin (3):
- p5.00_sc00001_p0874
- p5.00_sc00031_p0115
- p5.00_sc00007_p0139

MapMan bin: Cell cycle organisation > organelle division > plastid division > peptidoglycan system > peptidoglycan cross-linking > bifunctional transglycosylase and transpeptidase (PBP)
Identifier: 13.6.1.8.4.1
Parent bin: Cell cycle organisation > organelle division > plastid division > peptidoglycan system > peptidoglycan cross-linking
